Protein lipoylation via endogenous pathway in Cellulophaga lytica DSM 7489

Class: Protein modification. Proteins placed by automatic annotation (unreviewed entries).

Sub-pathway: protein N(6)-(lipoyl)lysine from octanoyl-[acyl-carrier-protein]
Step 1 of 2: lipoyl(octanoyl) transferase (EC 2.3.1.181). Genes: lipB (Celly_0675, F0RBA7)
  octanoyl-[ACP] + L-lysyl-[protein] = N(6)-octanoyl-L-lysyl-[protein] + holo-[ACP] + H(+) [RHEA:17665]
Step 2 of 2: lipoyl synthase (EC 2.8.1.8). Genes: lipA (Celly_0588, F0RAN0)
  [[Fe-S] cluster scaffold protein carrying a second [4Fe-4S](2+) cluster] + N(6)-octanoyl-L-lysyl-[protein] + 2 oxidized [2Fe-2S]-[ferredoxin] + 2 S-adenosyl-L-methionine + 4 H(+) = [[Fe-S] cluster scaffold protein] + N(6)-[(R)-dihydrolipoyl]-L-lysyl-[protein] + 4 Fe(3+) + 2 hydrogen sulfide + 2 5'-deoxyadenosine + 2 L-methionine + 2 reduced [2Fe-2S]-[ferredoxin] [RHEA:16585]
